Bacterial chemotaxis - Pedobacter endophyticus
KEGG pathway pex02030
Organism: Pedobacter endophyticus (Prokaryotes > Bacteria > Bacteroidota > Pedobacter)
Projected from a reference pathway through KEGG orthologs, so not all of it need apply to this organism.
Class: Cellular Processes > Cell motility

Chemotaxis is the process by which cells sense chemical gradients in their environment and then move towards more favorable conditions. In chemotaxis, events at the receptors control autophosphorylation of the CheA histidine kinase, and the phosphohistidine is the substrate for the response regulator CheY, which catalyzes the transfer of the phosphoryl group to a conserved aspartate. The resulting CheY-P can interact with the switch mechanism in the motor. This interaction causes a change in behavior, such as in direction or speed of rotation of flagella.

## Genes
* IZT61_13010: chemotaxis protein CheB [K03412; EC 3.1.1.61, 3.5.1.44]
* IZT61_16125: chemotaxis protein CheB [K03412; EC 3.1.1.61, 3.5.1.44]
* IZT61_08450: chemotaxis protein CheB [K03412; EC 3.1.1.61, 3.5.1.44]
* IZT61_16120: PAS domain S-box protein [K13924; EC 2.1.1.80, 3.1.1.61]
* IZT61_08440: PAS domain-containing protein [K13924; EC 2.1.1.80, 3.1.1.61]
* IZT61_13005: protein-glutamate O-methyltransferase CheR [K00575; EC 2.1.1.80]
* IZT61_15720: flagellar motor protein MotB [K02557]
* IZT61_00115: OmpA family protein [K02557]
